One subsystem of EMBL GEMs Mastigocladopsis repens PCC 10914, a genome-scale metabolic model of Mastigocladopsis repens PCC 10914: 26 reactions and 9 genes.
The model file names no subsystems; reactions are grouped by the subsystem or pathway that their identifiers have in BiGG, VMH, KEGG or MetaCyc, so a group may be only a fragment of its pathway.

reaction | equation | compartment | EC | gene rule | PMID
Acetaldehyde reversible transport | Acetaldehyde [extracellular space] <=> Acetaldehyde [cytosol] | several | - | none (spontaneous) | -
L arganine reversible transport via proton symport | L-Arginine [extracellular space] + H+ [extracellular space] => L-Arginine [cytosol] + H+ [cytosol] | several | - | WP_017315493.1 | -
ARGtiDF | L-Arginine [extracellular space] <=> L-Arginine [cytosol] | several | - | WP_017315493.1 | -
Lysine/Cadaverine antiporter | 1,5-Diaminopentane [cytosol] + H+ [extracellular space] + L-Lysine [extracellular space] => H+ [cytosol] + L-Lysine [cytosol] + 1,5-Diaminopentane [extracellular space] | several | - | - | -
LYStiDF | L-Lysine [extracellular space] <=> L-Lysine [cytosol] | several | - | WP_017315493.1 | -
CO2 transporter via diffusion | CO2 [extracellular space] <=> CO2 [cytosol] | several | - | none (spontaneous) | -
Glyceraldehyde facilitated diffusion | D-Glyceraldehyde [extracellular space] <=> D-Glyceraldehyde [cytosol] | several | - | WP_017314115.1 | -
Glycerol transport via channel | Glycerol [cytosol] <=> Glycerol [extracellular space] | several | - | WP_017314115.1 | -
Guanine transport | Guanine [extracellular space] <=> Guanine [cytosol] | several | - | - | -
H2O transport via diffusion | H2O [extracellular space] <=> H2O [cytosol] | several | - | WP_017314115.1 (can also be spontaneous) | -
H2St | Hydrogen sulfide [extracellular space] <=> Hydrogen sulfide [cytosol] | several | - | none (spontaneous) | -
Indole transport via proton symport, reversible | H+ [extracellular space] + Indole [extracellular space] <=> H+ [cytosol] + Indole [cytosol] | several | - | - | -
Potassium reversible transport  via proton symport | H+ [extracellular space] + Potassium [extracellular space] => H+ [cytosol] + Potassium [cytosol] | several | - | WP_017316274.1 or WP_017318692.1 | -
Lactose transport via proton symport | H+ [extracellular space] + Lactose [extracellular space] <=> H+ [cytosol] + Lactose [cytosol] | several | - | - | -
L lactate reversible transport via proton symport | H+ [extracellular space] + L-Lactate [extracellular space] <=> H+ [cytosol] + L-Lactate [cytosol] | several | - | - | -
L methionine reversible transport via proton symport | H+ [extracellular space] + L-Methionine [extracellular space] <=> H+ [cytosol] + L-Methionine [cytosol] | several | - | - | -
Sodium proton antiporter  HNA is 11 | Sodium [cytosol] + H+ [extracellular space] => H+ [cytosol] + Sodium [extracellular space] | several | - | WP_017317957.1 | -
Ammonia reversible transport | Ammonium [extracellular space] <=> Ammonium [cytosol] | several | - | WP_017318236.1 (can also be spontaneous) | -
NO transport (diffusion) | Nitric oxide [extracellular space] <=> Nitric oxide [cytosol] | several | - | - | -
O2 transport  diffusion | O2 [extracellular space] <=> O2 [cytosol] | several | - | none (spontaneous) | -
Phosphate reversible transport via symport | H+ [extracellular space] + Phosphate [extracellular space] <=> H+ [cytosol] + Phosphate [cytosol] | several | - | WP_017318185.1 | -
Pyridoxine transport via diffusion | Pyridoxine [extracellular space] <=> Pyridoxine [cytosol] | several | - | - | -
Spermidine transport out via proton antiport | Spermidine [cytosol] + H+ [extracellular space] => H+ [cytosol] + Spermidine [extracellular space] | several | - | WP_017314903.1 | -
Urea transport via facilitate diffusion | Urea [extracellular space] <=> Urea [cytosol] | several | - | WP_017314115.1 | -
Ornithine transport via diffusion | Ornithine [extracellular space] <=> Ornithine [cytosol] | several | - | WP_017315493.1 | -
Putrescine/ornithine antiporter | Ornithine [cytosol] + Putrescine [extracellular space] <=> Putrescine [cytosol] + Ornithine [extracellular space] | several | - | WP_017318017.1 | -

Subsystem: Transport, extracellular